Organism: Altererythrobacter epoxidivorans. Proteins placed by automatic annotation (unreviewed entries).

Sub-pathway: D-glyceraldehyde 3-phosphate and beta-D-fructose 6-phosphate from D-ribose 5-phosphate and D-xylulose 5-phosphate (non-oxidative stage)
Step 2 of 3: transaldolase (EC 2.2.1.2). Genes: tal (AMC99_01649, A0A0M4M4X0)
  D-sedoheptulose 7-phosphate + D-glyceraldehyde 3-phosphate = D-erythrose 4-phosphate + beta-D-fructose 6-phosphate [RHEA:17053]

Sub-pathway: D-ribulose 5-phosphate from D-glucose 6-phosphate (oxidative stage)
Step 1 of 3: glucose-6-phosphate dehydrogenase (NADP(+)) (EC 1.1.1.49); glucose-6-phosphate dehydrogenase [NAD(P)(+)] (EC 1.1.1.363). Genes: zwf (AMC99_02034, A0A0M4MUS7)
  D-glucose 6-phosphate + NADP(+) = 6-phospho-D-glucono-1,5-lactone + NADPH + H(+) [RHEA:15841]

Pathway: pentose phosphate pathway (carbohydrate degradation) in Altererythrobacter epoxidivorans.
